CoA synthesis in Roseburia faecis ERR1022321
Subsystem of AGORA2 Roseburia faecis ERR1022321, a genome-scale metabolic model of Roseburia faecis ERR1022321, version 2.01. It holds 10 reactions and 8 genes.

- apoprotein + CoA -> acyl carrier protein + H+ + adenosine 3,5-bismonophosphate(4-) in the cytosol. acyl-carrier protein synthase (EC 2.7.8.7), no gene assigned.
- 3-methyl-2-oxobutanoate + H2O + 5,10-Methylenetetrahydrofolate -> 2-Dehydropantoate + 5,6,7,8-Tetrahydrofolate in the cytosol. 3-methyl-2-oxobutanoate hydroxymethyltransferase (EC 2.1.2.11), encoded by ERR1022321.contigs.RAST.CDS.2763.
- 2-Dehydropantoate + H+ + NADPH <-> NADP+ + (R)-Pantoate in the cytosol. 2 dehydropantoate 2 reductase (EC 1.1.1.169), encoded by ERR1022321.contigs.RAST.CDS.3085 or ERR1022321.contigs.RAST.CDS.2809.
- beta-alanine + ATP + (R)-Pantoate -> AMP + H+ + (R)-Pantothenate + Diphosphate in the cytosol. pantothenate synthase (EC 6.3.2.1), encoded by ERR1022321.contigs.RAST.CDS.2764.
- ATP + (R)-Pantothenate -> D-4-Phosphopantothenate + ADP + H+ in the cytosol. Pantothenate Kinase (EC 2.7.1.33), encoded by ERR1022321.contigs.RAST.CDS.2061.
- D-4-Phosphopantothenate + ATP + L-cysteine -> N-((R)-4-Phosphopantothenoyl)-L-cysteine + AMP + H+ + Diphosphate in the cytosol. Phosphopantothenate-Cysteine Ligase (EC 6.3.2.-, 6.3.2.5), encoded by ERR1022321.contigs.RAST.CDS.3633.
- N-((R)-4-Phosphopantothenoyl)-L-cysteine + H+ -> CO2 + Pantetheine 4-phosphate in the cytosol. Phosphopantothenoylcysteine Decarboxylase (EC 4.1.1.36), encoded by ERR1022321.contigs.RAST.CDS.3633 and ERR1022321.contigs.RAST.CDS.3633.
- ATP + H+ + Pantetheine 4-phosphate -> Dephospho-CoA + Diphosphate in the cytosol. Phosphopantetheine Adenylyltransferase (Ec 2.7.7.3), encoded by ERR1022321.contigs.RAST.CDS.3200.
- ATP + Dephospho-CoA -> ADP + CoA + H+ in the cytosol. Dephospho Coenzyme A Kinase (EC 2.7.1.24), encoded by ERR1022321.contigs.RAST.CDS.3029.
- D-4-Phosphopantothenate + CTP + L-cysteine -> N-((R)-4-Phosphopantothenoyl)-L-cysteine + CMP + H+ + Diphosphate in the cytosol. (R)-4-Phosphopantothenate:L-Cysteine Ligase Ec:6.3.2.5, encoded by ERR1022321.contigs.RAST.CDS.3633.